Starch and sucrose metabolism in Microbacterium oxydans BEL4b
Subsystem of EMBL GEMs Microbacterium oxydans BEL4b, a genome-scale metabolic model of Microbacterium oxydans BEL4b. It holds 3 reactions and 4 genes.
The model file names no subsystems; reactions are grouped by the subsystem or pathway that their identifiers have in BiGG, VMH, KEGG or MetaCyc, so a group may be only a fragment of its pathway.

- H2O + Cellobiose -> 2 D-Glucose in the cytosol. Beta-glucosidase (EC 3.2.1.74), encoded by WP_045279628.1 or WP_082071567.1.
- H2O + Maltose -> 2 D-Glucose in the cytosol. Alpha glucosidase (EC 3.2.1.20), encoded by WP_045277697.1.
- Maltose + Phosphate -> D-Glucose + Beta D Glucose 1 phosphate in the cytosol. Maltose phosphorylase (EC 2.4.1.8), encoded by WP_045279484.1.

Genes: WP_045279628.1, WP_082071567.1, WP_045277697.1, WP_045279484.1